Acylcarnitine 7-[(1R,2R,3R)-3-hydroxy-2-[(3S)-3-hydroxyoctyl]-5-oxocyclopentyl]heptanoylcarnitine (SMP0123538, PW124994)

Organism: Homo sapiens
Category: Metabolic

Description:
7-[(1R,2R,3R)-3-hydroxy-2-[(3S)-3-hydroxyoctyl]-5-oxocyclopentyl]heptanoylcarnitine is an acylcarnitine. The general role of acylcarnitines is to transport acyl-groups, organic acids and fatty acids, from the cytoplasm into the mitochondria so that they can be broken down to produce energy. As part of this process, 7-[(1R,2R,3R)-3-hydroxy-2-[(3S)-3-hydroxyoctyl]-5-oxocyclopentyl]heptanoic acid is first transported into the cell via the long-chain fatty acid transport protein 1 (FATP1). Once inside the cell it undergoes a reaction to form an acyl-CoA derivative called 7-[(1R,2R,3R)-3-hydroxy-2-[(3S)-3-hydroxyoctyl]-5-oxocyclopentyl]heptanoyl-CoA. This reaction is facilitated by the long-chain fatty-acid CoA ligase 1 protein, which adds a CoA moiety to appropriate acyl groups. Many acyl-CoA groups will then further react with other zwitterionic compounds such as carnitine (to form acylcarnitines) and amino acids (to form acyl amides). The carnitine needed to form acylcarnitines inside the cell is transported into the cell by the organic cation/carnitine transporter 2. In forming an acylcarnitine derivative, 7-[(1R,2R,3R)-3-hydroxy-2-[(3S)-3-hydroxyoctyl]-5-oxocyclopentyl]heptanoyl-CoA reacts with L-carnitine to form 7-[(1R,2R,3R)-3-hydroxy-2-[(3S)-3-hydroxyoctyl]-5-oxocyclopentyl]heptanoylcarnitine. This reaction is catalyzed by carnitine O-palmitoyltransferase. This enzyme resides in the mitochondrial outer membrane. While this reaction takes place, the 7-[(1R,2R,3R)-3-hydroxy-2-[(3S)-3-hydroxyoctyl]-5-oxocyclopentyl]heptanoylcarnitine is moved into the mitochondrial intermembrane space. Following the reaction, the newly synthesized acylcarnitine is transported into the mitochondrial matrix by a mitochondrial carnitine/acylcarnitine carrier protein found in the mitochondrial inner membrane. Once in the matrix, 7-[(1R,2R,3R)-3-hydroxy-2-[(3S)-3-hydroxyoctyl]-5-oxocyclopentyl]heptanoylcarnitine can react with the carnitine O-palmitoyltransferase 2 enzyme found in the mitochondrial inner membrane to once again form 7-[(1R,2R,3R)-3-hydroxy-2-[(3S)-3-hydroxyoctyl]-5-oxocyclopentyl]heptanoyl-CoA and L-carnitine. 7-[(1R,2R,3R)-3-hydroxy-2-[(3S)-3-hydroxyoctyl]-5-oxocyclopentyl]heptanoyl-CoA then enters into the mitochondrial beta-oxidation pathway to form aceytl-CoA. Acetyl-CoA can go on to enter the TCA cycle, or it can react with L-carnitine to form L-acetylcarnitine in a reaction catalyzed by Carnitine O-acetyltransferase. This reaction can occur in both directions, and L-acetylcarnitine and CoA can react to form acetyl-CoA and L-carnitine in certain circumstances. Finally, acetyl-CoA in the cytosol can be catalyzed by acetyl-CoA carboxylase 1 to form malonyl-CoA, which inhibits the action of carnitine O-palmitoyltransferase 1, thereby preventing 7-[(1R,2R,3R)-3-hydroxy-2-[(3S)-3-hydroxyoctyl]-5-oxocyclopentyl]heptanoylcarnitine from forming and thereby preventing it from being transported into the mitochondria.

Proteins:
Carnitine O-palmitoyltransferase 1, liver isoform (CPT1A, P50416); Long-chain fatty acid transport protein 1 (SLC27A1, Q6PCB7); Mitochondrial carnitine/acylcarnitine carrier protein (SLC25A20, O43772); Long-chain-fatty-acid--CoA ligase 1 (ACSL1, P33121); Acetyl-CoA carboxylase 1 (ACACA, Q13085); Malonyl-CoA decarboxylase, mitochondrial (MLYCD, O95822); Carnitine O-palmitoyltransferase 2, mitochondrial (CPT2, P23786); Carnitine O-acetyltransferase (CRAT, P43155); Transporter

Genes in the diagram:
SLC22A5

Compounds and other labels in the diagram:
Acetyl-CoA; Adenosine monophosphate; Adenosine triphosphate; Biotin; Carbon dioxide; Coenzyme A; Fatty Acids; L-Acetylcarnitine; L-Carnitine; Magnesium; Malonyl-CoA; Manganese; Pyrophosphate

Reactions among these elements:
1. Malonyl-CoA => Acetyl-CoA + Carbon dioxide; catalyst: Malonyl-CoA decarboxylase, mitochondrial (MLYCD)
2. Acetyl-CoA + L-Carnitine <=> L-Acetylcarnitine + Coenzyme A; catalyst: Carnitine O-acetyltransferase (CRAT)
3. L-Acetylcarnitine + L-Carnitine => Acetyl-CoA + Coenzyme A; catalyst: Carnitine O-acetyltransferase (CRAT)
4. Acetyl-CoA => Malonyl-CoA; catalyst: Acetyl-CoA carboxylase 1 (ACACA)

References:
PMID 1607358, PMID 8584017, PMID 14702039, PMID 12189492, PMID 7892212